GRB2 events in EGFR signaling

Organism: Danio rerio
Source: Reactome R-DRE-179812

Inferred computationally, by protein orthology, from the curated human pathway; names of forms and residue numbers follow that pathway's proteins.

Evidence (PubMed): 11706405, 11498013

Parent pathway: Signaling by EGFR

Steps in order:

1. GRB2-1 binds SOS1
Homologues of GRB2-1 + SOS1 → GRB2-1:SOS1
Compartment: cytosol
Where:
  Homologues of GRB2-1 = any of grb2a, grb2b
  GRB2-1:SOS1 = complex of Homologues of GRB2-1, SOS1
Evidence (PubMed): 8479541
Leads to: step 2
Leads on, in another pathway, to: GRB2-1:SOS1 binds p-IRS1,p-IRS2 (in SOS-mediated signalling)

2. GRB2:SOS1 complex binds to EGF:EGFR complex
EGF-like ligands:p-6Y EGFR dimer [plasma membrane] + GRB2-1:SOS1 [cytosol] → EGF-like ligands:p-6Y-EGFR:GRB2:SOS1 [plasma membrane]
Where:
  EGF-like ligands:p-6Y EGFR dimer = complex of 2 EGF-like ligands, 2 p-6Y-EGFR (egfra)
  EGF-like ligands = any of areg(40-89), hbegfa(101-187), EPGN(23-154), BTC(32-111)
  p-6Y-EGFR (egfra): with O4'-phospho-L-tyrosine at 1016, O4'-phospho-L-tyrosine at 1069, O4'-phospho-L-tyrosine at 1092, O4'-phospho-L-tyrosine at 1110, O4'-phospho-L-tyrosine at 1172, O4'-phospho-L-tyrosine at 1197
  EGF-like ligands:p-6Y-EGFR:GRB2:SOS1 = complex of EGF-like ligands:p-6Y EGFR dimer, GRB2-1:SOS1
Evidence (PubMed): 7518560, 7527043
Follows, from another pathway: EGFR autophosphorylation (in Signaling by EGFR); Phosphorylation of EGFR by SRC kinase (in Signaling by EGFR)
Leads to: step 3
Leads on, in another pathway, to: RAS GEFs promote RAS nucleotide exchange (in RAF/MAP kinase cascade)

3. SOS1-mediated nucleotide exchange of RAS (EGF:EGFR:GRB2:SOS1)
p21 RAS:GDP [plasma membrane] + GTP [cytosol] → GDP [cytosol] + p21 RAS:GTP [plasma membrane]
Catalysed by: EGF-like ligands:p-6Y-EGFR:GRB2:SOS1 [plasma membrane], guanyl-nucleotide exchange factor activity (active unit: SOS1)
Where:
  p21 RAS:GDP = complex of mature p21 RAS, GDP
  mature p21 RAS = any of S-Farn-Me-PalmS KRAS4A, S-Farn-Me PalmS NRAS (nras), S-Farn-Me-2xPalmS HRAS (hrasb)
  S-Farn-Me-PalmS KRAS4A: with S-farnesyl-L-cysteine methyl ester at 186, S-palmitoyl-L-cysteine at 180
  S-Farn-Me PalmS NRAS (nras): with S-farnesyl-L-cysteine methyl ester at 186, S-palmitoyl-L-cysteine at 181
  S-Farn-Me-2xPalmS HRAS (hrasb): with S-farnesyl-L-cysteine methyl ester at 186, S-palmitoyl-L-cysteine at 181, S-palmitoyl-L-cysteine at 184
  p21 RAS:GTP = complex of mature p21 RAS, GTP
Evidence (PubMed): 8493579

Members (11): A0A0R4INZ6, F1RB57, egfra, epgn, grb2a, grb2b, hbegfa, hrasb, kras, nras, sos1